Organism: Canis lupus familiaris

Receptors in cell-cell communication lists:
ITGA2B: listed by ConnectomeDB2025; inferred from the human pair; PMID 15031111, 15378069, 18710925, 2018974, 23551977, 26631735
ITGAM: listed by ConnectomeDB2025; inferred from the human pair; PMID 16601240
ITGAV: listed by ConnectomeDB2025; inferred from the human pair; PMID 15031111
ITGB2: listed by ConnectomeDB2025; inferred from the human pair; PMID 16601240
ITGB3: listed by ConnectomeDB2025; inferred from the human pair; PMID 15031111, 15378069, 18710925, 23551977
TLR4: listed by ConnectomeDB2025; inferred from the human pair; PMID 24661950

Ligand: FGG
Protein name: Fibrinogen gamma chain (Fragment)